EMBL GEMs Algoriphagus terrigena DSM 22685: Vitamins and Cofactor Biosynthesis
Organism: Algoriphagus terrigena DSM 22685
3 reactions and 3 genes.
The model file names no subsystems; reactions are grouped by the subsystem or pathway that their identifiers have in BiGG, VMH, KEGG or MetaCyc, so a group may be only a fragment of its pathway.

1. Acyl Carrier Protein Synthase (ACPS), EC 3.6.1.-
   CoA + H2O → 2 H+ + Pantetheine 4'-phosphate + Adenosine 3',5'-bisphosphate  (cytosol)
   Genes: WP_026970037.1

2. Oxygen Independent coproporphyrinogen-III oxidase (CPPPGOAN2)
   2 S-Adenosyl-L-methionine + Coproporphyrinogen III + 2 NADPH + 2 Ferredoxin (oxidized form 4:2) → 2 CO2 + 2 5'-Deoxyadenosine + 2 H+ + 2 L-Methionine + 2 NADP+ + Protoporphyrinogen IX + 2 Ferredoxin (reduced form 4:2)  (cytosol)
   Genes: WP_026968886.1

3. Phosphopantothenate-cysteine ligase (PPNCL), EC 6.3.2.5
   D-4'-Phosphopantothenate + CTP + L-Cysteine → N-((R)-4-Phosphopantothenoyl)-L-cysteine + CDP + H+ + Phosphate  (cytosol)
   Genes: WP_026966215.1

Genes: WP_026970037.1, WP_026968886.1, WP_026966215.1